Organism: Gimesia chilikensis. Proteins placed by automatic annotation (unreviewed entries).

Sub-pathway: protoheme from protoporphyrin-IX
Step 1 of 1: protoporphyrin ferrochelatase (EC 4.98.1.1); coproporphyrin ferrochelatase (EC 4.99.1.9). Genes: hemH (HG66A1_13400, A0A517PJL4)
  heme b + 2 H(+) = protoporphyrin IX + Fe(2+) [RHEA:22584]
  Fe-coproporphyrin III + 2 H(+) = coproporphyrin III + Fe(2+) [RHEA:49572]

Not placed at a step:
Member: coproporphyrinogen III oxidase (coproporphyrin-forming) (EC 1.3.3.15). Genes: hemY (HG66A1_24330, A0A517PMP6)
  coproporphyrinogen III + 3 O2 = coproporphyrin III + 3 H2O2 [RHEA:43436]

Pathway: protoheme biosynthesis (porphyrin-containing compound metabolism) in Gimesia chilikensis.
